Organism: Corynebacterium kalinowskii. Proteins placed by automatic annotation (unreviewed entries).

Other members. Genes: aftA (CKALI_00885, A0A6B8VZV7)

Pathway: cell wall polysaccharide biosynthesis (cell wall biogenesis) in Corynebacterium kalinowskii.
